L-leucine biosynthesis in Vibrio thalassae

Class: Amino-acid biosynthesis. Proteins placed by automatic annotation (unreviewed entries).

Sub-pathway: L-leucine from 3-methyl-2-oxobutanoate
Step 1 of 4: 2-isopropylmalate synthase (EC 2.3.3.13). Genes: leuA (VTH8203_00231, A0A240E9I9)
  3-methyl-2-oxobutanoate + acetyl-CoA + H2O = (2S)-2-isopropylmalate + CoA + H(+) [RHEA:21524]
Step 2 of 4: 3-isopropylmalate dehydratase (EC 4.2.1.33). Genes: leuC (VTH8203_00233, A0A240E928), leuD1 (VTH8203_00234, A0A240EAK5)
  (2R,3S)-3-isopropylmalate = (2S)-2-isopropylmalate [RHEA:32287]
Step 3 of 4: 3-isopropylmalate dehydrogenase (EC 1.1.1.85). Genes: leuB (VTH8203_00232, A0A240E927)
  (2R,3S)-3-isopropylmalate + NAD(+) = 4-methyl-2-oxopentanoate + CO2 + NADH [RHEA:32271]
Step 4 of 4: branched-chain-amino-acid transaminase (EC 2.6.1.42). Genes: ilvE (VTH8203_02489, A0A240EJJ3)
  L-valine + 2-oxoglutarate = 3-methyl-2-oxobutanoate + L-glutamate [RHEA:24813]
  L-isoleucine + 2-oxoglutarate = (S)-3-methyl-2-oxopentanoate + L-glutamate [RHEA:24801]
  L-leucine + 2-oxoglutarate = 4-methyl-2-oxopentanoate + L-glutamate [RHEA:18321]
